Transport, Inner Membrane in Thermoanaerobacter kivui DSM 2030 LKT 1
Subsystem of EMBL GEMs Thermoanaerobacter kivui DSM 2030 LKT 1, a genome-scale metabolic model of Thermoanaerobacter kivui DSM 2030 LKT 1. It holds 72 reactions and 11 genes.
The model file names no subsystems; reactions are grouped by the subsystem or pathway that their identifiers have in BiGG, VMH, KEGG or MetaCyc, so a group may be only a fragment of its pathway.

- 1,2-Diacyl-sn-glycerol (didodecanoyl, n-C12:0) [periplasm] => 1,2-Diacyl-sn-glycerol (didodecanoyl, n-C12:0) [cytosol]. 1,2 diacylglycerol transport via flipping (periplasm to cytoplasm, n-C12:0), no gene assigned.
- 1,2-Diacyl-sn-glycerol (ditetradecanoyl, n-C14:0) [periplasm] => 1,2-Diacyl-sn-glycerol (ditetradecanoyl, n-C14:0) [cytosol]. 1,2 diacylglycerol transport via flipping (periplasm to cytoplasm, n-C14:0), no gene assigned.
- 1,2-Diacyl-sn-glycerol (dihexadecanoyl, n-C16:0) [periplasm] => 1,2-Diacyl-sn-glycerol (dihexadecanoyl, n-C16:0) [cytosol]. 1,2 diacylglycerol transport via flipping (periplasm to cytoplasm, n-C16:0), no gene assigned.
- 1,2-Diacyl-sn-glycerol (dihexadec-9-enoyl, n-C16:1) [periplasm] => 1,2-Diacyl-sn-glycerol (dihexadec-9-enoyl, n-C16:1) [cytosol]. 1,2 diacylglycerol transport via flipping (periplasm to cytoplasm, n-C16:1), no gene assigned.
- 1,2-Diacyl-sn-glycerol (dioctadecanoyl, n-C18:0) [periplasm] => 1,2-Diacyl-sn-glycerol (dioctadecanoyl, n-C18:0) [cytosol]. 1,2 diacylglycerol transport via flipping (periplasm to cytoplasm, n-C18:0), no gene assigned.
- 1,2-Diacyl-sn-glycerol (dioctadec-11-enoyl, n-C18:1) [periplasm] => 1,2-Diacyl-sn-glycerol (dioctadec-11-enoyl, n-C18:1) [cytosol]. 1,2 diacylglycerol transport via flipping (periplasm to cytoplasm, n-C18:1), no gene assigned.
- 2-dodecanoyl-sn-glycerol 3-phosphate [periplasm] => 2-dodecanoyl-sn-glycerol 3-phosphate [cytosol]. 2-Acyl-sn-glycero-3-phosphatidate (n-C12:0) transporter via facilitated diffusion (periplasm), no gene assigned.
- 2-tetradecanoyl-sn-glycerol 3-phosphate [periplasm] => 2-tetradecanoyl-sn-glycerol 3-phosphate [cytosol]. 2-Acyl-sn-glycero-3-phosphatidate (n-C14:0) transporter via facilitated diffusion (periplasm), no gene assigned.
- 2-hexadecanoyl-sn-glycerol 3-phosphate [periplasm] => 2-hexadecanoyl-sn-glycerol 3-phosphate [cytosol]. 2-Acyl-sn-glycero-3-phosphatidate (n-C16:0) transporter via facilitated diffusion (periplasm), no gene assigned.
- 2-hexadec-9-enoyl-sn-glycerol 3-phosphate [periplasm] => 2-hexadec-9-enoyl-sn-glycerol 3-phosphate [cytosol]. 2-Acyl-sn-glycero-3-phosphatidate (n-C16:1) transporter via facilitated diffusion (periplasm), no gene assigned.
- 2-octadecanoyl-sn-glycerol 3-phosphate [periplasm] => 2-octadecanoyl-sn-glycerol 3-phosphate [cytosol]. 2-Acyl-sn-glycero-3-phosphatidate (n-C18:0) transporter via facilitated diffusion (periplasm), no gene assigned.
- 2-octadec-11-enoyl-sn-glycerol 3-phosphate [periplasm] => 2-octadec-11-enoyl-sn-glycerol 3-phosphate [cytosol]. 2-Acyl-sn-glycero-3-phosphatidate (n-C18:1) transporter via facilitated diffusion (periplasm), no gene assigned.
- 2-Acyl-sn-glycero-3-phosphoethanolamine (n-C12:0) [periplasm] => 2-Acyl-sn-glycero-3-phosphoethanolamine (n-C12:0) [cytosol]. 2-Acyl-sn-glycero-3-phosphoethanolamine (n-C12:0) transporter via facilitated diffusion (periplasm), no gene assigned.
- 2-Acyl-sn-glycero-3-phosphoethanolamine (n-C14:0) [periplasm] => 2-Acyl-sn-glycero-3-phosphoethanolamine (n-C14:0) [cytosol]. 2-Acyl-sn-glycero-3-phosphoethanolamine (n-C14:0) transporter via facilitated diffusion (periplasm), no gene assigned.
- 2-Acyl-sn-glycero-3-phosphoethanolamine (n-C14:1) [periplasm] => 2-Acyl-sn-glycero-3-phosphoethanolamine (n-C14:1) [cytosol]. 2-Acyl-sn-glycero-3-phosphoethanolamine (n-C14:1) transporter via facilitated diffusion (periplasm), no gene assigned.
- 2-Acyl-sn-glycero-3-phosphoethanolamine (n-C16:0) [periplasm] => 2-Acyl-sn-glycero-3-phosphoethanolamine (n-C16:0) [cytosol]. 2-Acyl-sn-glycero-3-phosphoethanolamine (n-C16:0) transporter via facilitated diffusion (periplasm), no gene assigned.
- 2-Acyl-sn-glycero-3-phosphoethanolamine (n-C18:0) [periplasm] => 2-Acyl-sn-glycero-3-phosphoethanolamine (n-C18:0) [cytosol]. 2-Acyl-sn-glycero-3-phosphoethanolamine (n-C18:0) transporter via facilitated diffusion (periplasm), no gene assigned.
- 2-Acyl-sn-glycero-3-phosphoethanolamine (n-C18:1) [periplasm] => 2-Acyl-sn-glycero-3-phosphoethanolamine (n-C18:1) [cytosol]. 2-Acyl-sn-glycero-3-phosphoethanolamine (n-C18:1) transporter via facilitated diffusion (periplasm), no gene assigned.
- H+ [periplasm] + 4-Hydroxyphenylacetate [periplasm] => H+ [cytosol] + 4-Hydroxyphenylacetate [cytosol]. 4 hydroxyphenylacetate transport in via proton symport periplasm, encoded by WP_003869244.1.
- 4-Aminobutanoate [periplasm] + H+ [periplasm] => 4-Aminobutanoate [cytosol] + H+ [cytosol]. 4-aminobutyrate transport in via proton symport (periplasm), encoded by WP_049684876.1.
- Adenine [periplasm] + H+ [periplasm] <=> Adenine [cytosol] + H+ [cytosol]. Adenine transport via proton symport (reversible) (periplasm), encoded by WP_049686181.1.
- ATP [cytosol] + H2O [cytosol] + D-Alanyl-D-alanine [periplasm] => ADP [cytosol] + D-Alanyl-D-alanine [cytosol] + H+ [cytosol] + Phosphate [cytosol]. D-alanyl-D-alanine (DalaDala) transport via ABC system (periplasm), no gene assigned.
- Arsenite [cytosol] + Sodium [periplasm] => Sodium [cytosol] + Arsenite [periplasm]. Arsenite transporter via sodium antiport (periplasm), no gene assigned.
- H+ [periplasm] + Arsenate [periplasm] <=> Arsenate [cytosol] + H+ [cytosol]. Arsenate reversible transport via symport (periplasm), encoded by WP_049684452.1.
- Butyrate (n-C4:0) [periplasm] + Sodium [periplasm] => Butyrate (n-C4:0) [cytosol] + Sodium [cytosol]. Butyrate transport via sodium symport (periplasm), no gene assigned.
- CO2 [periplasm] <=> CO2 [cytosol]. CO2 transporter via diffusion (periplasm), spontaneous (no gene).
- D-Alanine [periplasm] + H+ [periplasm] => D-Alanine [cytosol] + H+ [cytosol]. D-alanine transport in via proton symport (periplasm), no gene assigned.
- Ethanol [periplasm] <=> Ethanol [cytosol]. Ethanol reversible transport via diffusion (periplasm), spontaneous (no gene).
- ATP [cytosol] + CoA [cytosol] + H+ [periplasm] + 3-Methylbutanoic acid [periplasm] => AMP [cytosol] + H+ [cytosol] + Diphosphate [cytosol] + Isovaleryl-CoA [cytosol]. Fatty-acid--CoA ligase (isovalerate transport via vectoral Co-A coupling), no gene assigned.
- GTP [cytosol] + H2O [cytosol] + Fe2+ [periplasm] => Fe2+ [cytosol] + GDP [cytosol] + H+ [cytosol] + Phosphate [cytosol]. Iron (II) transport via ABC system (GTP) (periplasm), encoded by WP_049684979.1.
- GTP [cytosol] + H2O [cytosol] + Fe3+ [periplasm] => Fe3+ [cytosol] + GDP [cytosol] + H+ [cytosol] + Phosphate [cytosol]. Iron (III) transport via ABC system (GTP) (periplasm), encoded by WP_049684979.1.
- Enterochelin [cytosol] + H+ [periplasm] => H+ [cytosol] + Enterochelin [periplasm]. Enterochelin transport (secretion), encoded by WP_049685919.1.
- Formate [cytosol] => Formate [periplasm]. Formate transport via diffusion (cytoplasm to periplasm), no gene assigned.
- D-Glucuronate [periplasm] + H+ [periplasm] <=> D-Glucuronate [cytosol] + H+ [cytosol]. D-glucuronate transport via proton symport, reversible (periplasm), no gene assigned.
- Glycerol [cytosol] <=> Glycerol [periplasm]. Glycerol transport via channel (periplasm), spontaneous (no gene).
- Guanine [periplasm] + H+ [periplasm] => Guanine [cytosol] + H+ [cytosol]. Guanine transport in via proton symport (periplasm), encoded by WP_049686181.1.
- H2O [periplasm] <=> H2O [cytosol]. H2O transport via diffusion (periplasm), spontaneous (no gene).
- H2 [periplasm] <=> H2 [cytosol]. Hydrogen transport diffusion (periplasm), spontaneous (no gene).
- H+ [periplasm] + L-Histidine [periplasm] <=> H+ [cytosol] + L-Histidine [cytosol]. L-histidine reversible transport via proton symport (periplasm), encoded by WP_049684876.1.
- H+ [periplasm] + Hypoxanthine [periplasm] => H+ [cytosol] + Hypoxanthine [cytosol]. Hypoxanthine transport in via proton symport (periplasm), encoded by WP_049686181.1.
- Methanol [periplasm] <=> Methanol [cytosol]. Methanol reversible transport via diffusion (periplasm), spontaneous (no gene).
- H+ [periplasm] + Nitrate [periplasm] => H+ [cytosol] + Nitrate [cytosol]. Nitrate transport in via proton symport (periplasm), no gene assigned.
- ATP [cytosol] + H2O [cytosol] + 1,2-didodecanoyl-sn-glycerol 3-phosphate [cytosol] => ADP [cytosol] + H+ [cytosol] + Phosphate [cytosol] + 1,2-didodecanoyl-sn-glycerol 3-phosphate [periplasm]. Phosphatidate transport via ABC system (n-C12:0, periplasm), encoded by WP_049685966.1.
- ATP [cytosol] + H2O [cytosol] + 1,2-ditetradecanoyl-sn-glycerol 3-phosphate [cytosol] => ADP [cytosol] + H+ [cytosol] + Phosphate [cytosol] + 1,2-ditetradecanoyl-sn-glycerol 3-phosphate [periplasm]. Phosphatidate transport via ABC system (n-C14:0, periplasm), encoded by WP_049685966.1.
- ATP [cytosol] + H2O [cytosol] + 1,2-dihexadecanoyl-sn-glycerol 3-phosphate [cytosol] => ADP [cytosol] + H+ [cytosol] + Phosphate [cytosol] + 1,2-dihexadecanoyl-sn-glycerol 3-phosphate [periplasm]. Phosphatidate transport via ABC system (n-C16:0, periplasm), encoded by WP_049685966.1.
- ATP [cytosol] + H2O [cytosol] + 1,2-dihexadec-9-enoyl-sn-glycerol 3-phosphate [cytosol] => ADP [cytosol] + H+ [cytosol] + Phosphate [cytosol] + 1,2-dihexadec-9-enoyl-sn-glycerol 3-phosphate [periplasm]. Phosphatidate transport via ABC system (n-C16:1, periplasm), encoded by WP_049685966.1.
- ATP [cytosol] + H2O [cytosol] + 1,2-dioctadecanoyl-sn-glycerol 3-phosphate [cytosol] => ADP [cytosol] + H+ [cytosol] + Phosphate [cytosol] + 1,2-dioctadecanoyl-sn-glycerol 3-phosphate [periplasm]. Phosphatidate transport via ABC system (n-C18:0, periplasm), encoded by WP_049685966.1.
- ATP [cytosol] + H2O [cytosol] + 1,2-dioctadec-11-enoyl-sn-glycerol 3-phosphate [cytosol] => ADP [cytosol] + H+ [cytosol] + Phosphate [cytosol] + 1,2-dioctadec-11-enoyl-sn-glycerol 3-phosphate [periplasm]. Phosphatidate transport via ABC system (n-C18:1, periplasm), encoded by WP_049685966.1.
- ATP [cytosol] + H2O [cytosol] + Phosphatidylethanolamine (didodecanoyl, n-C12:0) [cytosol] => ADP [cytosol] + H+ [cytosol] + Phosphate [cytosol] + Phosphatidylethanolamine (didodecanoyl, n-C12:0) [periplasm]. Phosphatidylethanolamine transport via ABC system (n-C12:0, periplasm), encoded by WP_049685966.1 or WP_049685967.1.
- ATP [cytosol] + H2O [cytosol] + Phosphatidylethanolamine (ditetradecanoyl, n-C14:0) [cytosol] => ADP [cytosol] + H+ [cytosol] + Phosphate [cytosol] + Phosphatidylethanolamine (ditetradecanoyl, n-C14:0) [periplasm]. Phosphatidylethanolamine transport via ABC system (n-C14:0, periplasm), encoded by WP_049685966.1.
- ATP [cytosol] + H2O [cytosol] + Phosphatidylethanolamine (ditetradec-7-enoyl, n-C14:1) [cytosol] => ADP [cytosol] + H+ [cytosol] + Phosphate [cytosol] + Phosphatidylethanolamine (ditetradec-7-enoyl, n-C14:1) [periplasm]. Phosphatidylethanolamine transport via ABC system (n-C14:1, periplasm), encoded by WP_049685966.1.
- ATP [cytosol] + H2O [cytosol] + Phosphatidylethanolamine (dihexadecanoyl, n-C16:0) [cytosol] => ADP [cytosol] + H+ [cytosol] + Phosphate [cytosol] + Phosphatidylethanolamine (dihexadecanoyl, n-C16:0) [periplasm]. Phosphatidylethanolamine transport via ABC system (n-C16:0, periplasm), encoded by WP_049685966.1 or WP_049685967.1.
- ATP [cytosol] + H2O [cytosol] + Phosphatidylethanolamine (dioctadecanoyl, n-C18:0) [cytosol] => ADP [cytosol] + H+ [cytosol] + Phosphate [cytosol] + Phosphatidylethanolamine (dioctadecanoyl, n-C18:0) [periplasm]. Phosphatidylethanolamine transport via ABC system (n-C18:0, periplasm), encoded by WP_049685966.1 or WP_049685967.1.
- ATP [cytosol] + H2O [cytosol] + Phosphatidylethanolamine (dioctadec-11-enoyl, n-C18:1) [cytosol] => ADP [cytosol] + H+ [cytosol] + Phosphate [cytosol] + Phosphatidylethanolamine (dioctadec-11-enoyl, n-C18:1) [periplasm]. Phosphatidylethanolamine transport via ABC system (n-C18:1, periplasm), encoded by WP_049685966.1 or WP_049685967.1.
- ATP [cytosol] + H2O [cytosol] + Phosphatidylglycerol (didodecanoyl, n-C12:0) [cytosol] => ADP [cytosol] + H+ [cytosol] + Phosphate [cytosol] + Phosphatidylglycerol (didodecanoyl, n-C12:0) [periplasm]. Phosphatidylglycerol transport via ABC system (n-C12:0, periplasm), encoded by WP_049685966.1.
- ATP [cytosol] + H2O [cytosol] + Phosphatidylglycerol (ditetradecanoyl, n-C14:0) [cytosol] => ADP [cytosol] + H+ [cytosol] + Phosphate [cytosol] + Phosphatidylglycerol (ditetradecanoyl, n-C14:0) [periplasm]. Phosphatidylglycerol transport via ABC system (n-C14:0, periplasm), encoded by WP_049685966.1.
- ATP [cytosol] + H2O [cytosol] + Phosphatidylglycerol (dihexadecanoyl, n-C16:0) [cytosol] => ADP [cytosol] + H+ [cytosol] + Phosphate [cytosol] + Phosphatidylglycerol (dihexadecanoyl, n-C16:0) [periplasm]. Phosphatidylglycerol transport via ABC system (n-C16:0, periplasm), encoded by WP_049685966.1.
- ATP [cytosol] + H2O [cytosol] + Phosphatidylglycerol (dihexadec-9-enoyl, n-C16:1) [cytosol] => ADP [cytosol] + H+ [cytosol] + Phosphate [cytosol] + Phosphatidylglycerol (dihexadec-9-enoyl, n-C16:1) [periplasm]. Phosphatidylglycerol transport via ABC system (n-C16:1, periplasm), encoded by WP_049685966.1.
- ATP [cytosol] + H2O [cytosol] + Phosphatidylglycerol (dioctadecanoyl, n-C18:0) [cytosol] => ADP [cytosol] + H+ [cytosol] + Phosphate [cytosol] + Phosphatidylglycerol (dioctadecanoyl, n-C18:0) [periplasm]. Phosphatidylglycerol transport via ABC system (n-C18:0, periplasm), encoded by WP_049685966.1.
- ATP [cytosol] + H2O [cytosol] + Phosphatidylglycerol (dioctadec-11-enoyl, n-C18:1) [cytosol] => ADP [cytosol] + H+ [cytosol] + Phosphate [cytosol] + Phosphatidylglycerol (dioctadec-11-enoyl, n-C18:1) [periplasm]. Phosphatidylglycerol transport via ABC system (n-C18:1, periplasm), encoded by WP_049685966.1.
- ATP [cytosol] + H2O [cytosol] + Phosphatidylglycerophosphate (didodecanoyl, n-C12:0) [cytosol] => ADP [cytosol] + H+ [cytosol] + Phosphate [cytosol] + Phosphatidylglycerophosphate (didodecanoyl, n-C12:0) [periplasm]. Phosphatidylglycerophosphate transport via ABC system (n-C12:0, periplasm), encoded by WP_049685966.1 or WP_049685967.1.
- ATP [cytosol] + H2O [cytosol] + Phosphatidylglycerophosphate (ditetradecanoyl, n-C14:0) [cytosol] => ADP [cytosol] + H+ [cytosol] + Phosphate [cytosol] + Phosphatidylglycerophosphate (ditetradecanoyl, n-C14:0) [periplasm]. Phosphatidylglycerophosphate transport via ABC system (n-C14:0, periplasm), encoded by WP_049685966.1.
- ATP [cytosol] + H2O [cytosol] + Phosphatidylglycerophosphate (dihexadecanoyl, n-C16:0) [cytosol] => ADP [cytosol] + H+ [cytosol] + Phosphate [cytosol] + Phosphatidylglycerophosphate (dihexadecanoyl, n-C16:0) [periplasm]. Phosphatidylglycerophosphate transport via ABC system (n-C16:0, periplasm), encoded by WP_049685966.1 or WP_049685967.1.
- ATP [cytosol] + H2O [cytosol] + Phosphatidylglycerophosphate (dihexadec-9-enoyl, n-C16:1) [cytosol] => ADP [cytosol] + H+ [cytosol] + Phosphate [cytosol] + Phosphatidylglycerophosphate (dihexadec-9-enoyl, n-C16:1) [periplasm]. Phosphatidylglycerophosphate transport via ABC system (n-C16:1, periplasm), encoded by WP_049685966.1 or WP_049685967.1.
- ATP [cytosol] + H2O [cytosol] + Phosphatidylglycerophosphate (dioctadecanoyl, n-C18:0) [cytosol] => ADP [cytosol] + H+ [cytosol] + Phosphate [cytosol] + Phosphatidylglycerophosphate (dioctadecanoyl, n-C18:0) [periplasm]. Phosphatidylglycerophosphate transport via ABC system (n-C18:0, periplasm), encoded by WP_049685966.1 or WP_049685967.1.
- ATP [cytosol] + H2O [cytosol] + Phosphatidylglycerophosphate (dioctadec-11-enoyl, n-C18:1) [cytosol] => ADP [cytosol] + H+ [cytosol] + Phosphate [cytosol] + Phosphatidylglycerophosphate (dioctadec-11-enoyl, n-C18:1) [periplasm]. Phosphatidylglycerophosphate transport via ABC system (n-C18:1, periplasm), encoded by WP_049685966.1 or WP_049685967.1.
- H2O [cytosol] + Diphosphate [cytosol] => 2 Phosphate [cytosol] + H+ [periplasm]. Inorganic diphosphatase (one proton translocation) (periplasm) (EC 3.6.1.1), encoded by WP_049684417.1.
- Sodium [periplasm] + Propionate (n-C3:0) [periplasm] => Sodium [cytosol] + Propionate (n-C3:0) [cytosol]. Na+/Propionate symporter (periplasm), no gene assigned.
- H+ [periplasm] + L-Tyrosine [periplasm] <=> H+ [cytosol] + L-Tyrosine [cytosol]. L-tyrosine reversible transport via proton symport (periplasm), encoded by WP_049684876.1.
- H+ [periplasm] + Uracil [periplasm] => H+ [cytosol] + Uracil [cytosol]. Uracil transport in via proton symport (periplasm), encoded by WP_049685890.1.
- H+ [periplasm] + D Arabinose [periplasm] => H+ [cytosol] + D Arabinose [cytosol]. D-arabinose transport via proton symport (periplasm), no gene assigned.
- H+ [periplasm] + D Arabinose [cytosol] => H+ [cytosol] + D Arabinose [periplasm]. D-arabinose transport via proton antiport (periplasm), encoded by WP_049685595.1.